# Efferocytosis - Paraburkholderia sabiae
KEGG pathway psaa04148
Organism: Paraburkholderia sabiae (Prokaryotes > Bacteria > Betaproteobacteria > Paraburkholderia)
Projected from a reference pathway through KEGG orthologs, so not all of it need apply to this organism.
Class: Cellular Processes > Transport and catabolism

## Genes
QEN71_11930: arginase family protein [K01476; EC 3.5.3.1]
QEN71_11960: arginase family protein [K01476; EC 3.5.3.1]
speC (QEN71_33020): ornithine decarboxylase [K01581; EC 4.1.1.17]
petA (QEN71_27780): ubiquinol-cytochrome c reductase iron-sulfur subunit [K00411; EC 7.1.1.8]
petA (QEN71_32265): ubiquinol-cytochrome c reductase iron-sulfur subunit [K00411; EC 7.1.1.8]
